Protein biosynthesis > ribosome biogenesis > rRNA biosynthesis > post-transcriptional rRNA modification > methylation > C/D small nucleolar ribonucleoprotein (snoRNP) rRNA methylation complex
Manihot esculenta, MapMan bin assignment (MapMan store resource 540)

Identifier: 17.1.1.2.1.5
Parent bin: Protein biosynthesis > ribosome biogenesis > rRNA biosynthesis > post-transcriptional rRNA modification > methylation
Child terms with annotated genes: Protein biosynthesis > ribosome biogenesis > rRNA biosynthesis > post-transcriptional rRNA modification > methylation > C/D small nucleolar ribonucleoprotein (snoRNP) rRNA methylation complex > methyltransferase component Nop1/fibrillarin (2); Protein biosynthesis > ribosome biogenesis > rRNA biosynthesis > post-transcriptional rRNA modification > methylation > C/D small nucleolar ribonucleoprotein (snoRNP) rRNA methylation complex > snoRNP scaffold component Nop56 (2); Protein biosynthesis > ribosome biogenesis > rRNA biosynthesis > post-transcriptional rRNA modification > methylation > C/D small nucleolar ribonucleoprotein (snoRNP) rRNA methylation complex > snoRNP scaffold component Nop58 (3); Protein biosynthesis > ribosome biogenesis > rRNA biosynthesis > post-transcriptional rRNA modification > methylation > C/D small nucleolar ribonucleoprotein (snoRNP) rRNA methylation complex > component Snu13 (2); Protein biosynthesis > ribosome biogenesis > rRNA biosynthesis > post-transcriptional rRNA modification > methylation > C/D small nucleolar ribonucleoprotein (snoRNP) rRNA methylation complex > auxiliary assembly component NUFIP (1)

Protein biosynthesis > ribosome biogenesis > rRNA biosynthesis > post-transcriptional rRNA modification > methylation > C/D small nucleolar ribonucleoprotein (snoRNP) rRNA methylation complex > methyltransferase component Nop1/fibrillarin (2):
LOC110630703, LOC110617777

Protein biosynthesis > ribosome biogenesis > rRNA biosynthesis > post-transcriptional rRNA modification > methylation > C/D small nucleolar ribonucleoprotein (snoRNP) rRNA methylation complex > snoRNP scaffold component Nop56 (2):
LOC110599931, LOC110617607

Protein biosynthesis > ribosome biogenesis > rRNA biosynthesis > post-transcriptional rRNA modification > methylation > C/D small nucleolar ribonucleoprotein (snoRNP) rRNA methylation complex > snoRNP scaffold component Nop58 (3):
LOC110621138, LOC110622157, LOC110600126

Protein biosynthesis > ribosome biogenesis > rRNA biosynthesis > post-transcriptional rRNA modification > methylation > C/D small nucleolar ribonucleoprotein (snoRNP) rRNA methylation complex > component Snu13 (2):
LOC110616824, LOC110630990

Protein biosynthesis > ribosome biogenesis > rRNA biosynthesis > post-transcriptional rRNA modification > methylation > C/D small nucleolar ribonucleoprotein (snoRNP) rRNA methylation complex > auxiliary assembly component NUFIP (1):
LOC110619264
